Folate biosynthesis in Lacticaseibacillus rhamnosus GG ATCC 53103

Genome GCF_000011045.1 (Bacilli); 3 of 9 orthologous groups present.

- NIF3, GTP cyclohydrolase II (COG0327; EC 3.5.4.16): LRHM_RS07195 (WP_005685922.1, 264 aa)
  GTP + H2O = 7,8-dihydroneopterin 3'-triphosphate + formate + H(+)
- FolC, Folylpolyglutamate synthase/Dihydrofolate synthase (COG0285; EC 6.3.2.12;EC 6.3.2.17): LRHM_RS06045 (WP_014569576.1, 428 aa)
  7,8-dihydropteroate + L-glutamate + ATP = 7,8-dihydrofolate + ADP + phosphate + H(+); (6S)-5,6,7,8-tetrahydrofolyl-(gamma-L-Glu)(n) + L-glutamate + ATP = (6S)-5,6,7,8-tetrahydrofolyl-(gamma-L-Glu)(n+1) + ADP + phosphate + H(+)
- FolA, Dihydrofolate reductase (COG0262; EC 1.5.1.3): LRHM_RS06675 (WP_014569635.1, 163 aa)
  (6S)-5,6,7,8-tetrahydrofolate + NADP(+) = 7,8-dihydrofolate + NADPH + H(+)
Not found in this genome: FolE (COG0302), FolE2 (COG1469), PhoA (COG1785), FolB (COG1539), FolK (COG0801), FolP (COG0294)
